Polypeptide chain elongation in Kibdelosporangium phytohabitans

Class: Protein biosynthesis. Proteins placed by automatic annotation (unreviewed entries).

Other members. Genes: efp (AOZ06_36735, A0A0N9IIL4)
